Organism: Mus musculus (translated from human by orthology)
Modification: phosphorylation
Evidence: text mining, prediction, high-throughput screens or automatic expansion of pathway diagrams; not curated as such by hand; the effect may be indirect

Proteins and sites reported downstream:
1. Snca: Ser129 [NCI-PID]

Upstream protein: Uchl1
Protein name: Ubiquitin carboxyl-terminal hydrolase isozyme L1